# Protein modification > phosphorylation > CAMK protein kinase superfamily

Organism: Dioscorea dumetorum
Source: MapMan bin assignment (PLAZA 5.0)

Protein modification > phosphorylation > CAMK protein kinase superfamily > SNF1-related SnRK1 kinase complex (22):
DDU049G0413, DDU059G0034, DDU063G0026, DDU256G0638, DDU272G0007, DDU272G0424, DDU274G0491, DDU323G0021, DDU329G0012, DDU358G0034, DDU611G0006, DDU612G0078, DDU613G0443, DDU613G0567, DDU689G0024, DDU689G0278, DDU695G0010, DDU758G0021, DDU767G0003, DDU828G0018, DDU879G0050, DDU904G0003

Protein modification > phosphorylation > CAMK protein kinase superfamily > SNF1-related protein kinase (SnRK2) (12):
DDU848G0013, DDU389G0021, DDU879G0083, DDU643G0143, DDU565G0039, DDU102G0179, DDU376G0010, DDU400G0003, DDU766G0012, DDU440G0229, DDU872G0010, DDU049G0267

Protein modification > phosphorylation > CAMK protein kinase superfamily > SNF1-related protein kinase (SnRK3) (31):
- DDU029G0142
- DDU059G0073
- DDU059G0104
- DDU059G0128
- DDU063G0006
- DDU156G0018
- DDU170G0022
- DDU221G0013
- DDU232G0018
- DDU232G0022
- DDU256G0493
- DDU272G0179
- DDU272G0289
- DDU272G0534
- DDU314G0392
- DDU341G0009
- DDU477G0249
- DDU479G0133
- DDU500G0102
- DDU506G0314
- DDU521G0112
- DDU521G0424
- DDU556G1375
- DDU565G0219
- DDU613G0694
- DDU655G0001
- DDU655G0021
- DDU721G0108
- DDU775G0048
- DDU788G0030
- DDU826G0018

Protein modification > phosphorylation > CAMK protein kinase superfamily > protein kinase (CDPK) (36):
DDU002G0424, DDU113G0004, DDU116G0003, DDU145G0038, DDU174G0037, DDU179G0005, DDU252G0054, DDU273G0278, DDU332G0002, DDU407G0371, DDU439G0032, DDU456G0018, DDU494G0023, DDU509G0024, DDU509G0119, DDU509G0192, DDU509G0336, DDU550G0327, DDU556G0763, DDU556G1274, DDU595G0004, DDU613G0369, DDU613G0607, DDU688G0018, DDU689G0349,
DDU689G0503, DDU693G0273, DDU693G0454, DDU693G0546, DDU693G0754, DDU703G0004, DDU743G0198, DDU776G0036, DDU801G0488, DDU879G0028, DDU904G0011

Protein modification > phosphorylation > CAMK protein kinase superfamily > protein kinase (CRK) (6):
- DDU904G0014
- DDU524G0354
- DDU256G0078
- DDU637G0093
- DDU272G0403
- DDU102G0089

Protein modification > phosphorylation > CAMK protein kinase superfamily > protein kinase (PEPRK) (4):
DDU388G0010 DDU440G0180 DDU554G0003 DDU681G0239

Protein modification > phosphorylation > CAMK protein kinase superfamily > PEP carboxylase kinase (PPCK) (4):
DDU407G0294, DDU811G0009, DDU407G0334, DDU088G0078

Protein modification > phosphorylation > CAMK protein kinase superfamily > protein kinase (CCaMK) (2):
DDU036G0013, DDU059G0421

Protein modification > phosphorylation > CAMK protein kinase superfamily > protein kinase (GRIK) (1):
- DDU049G0148

Identifier: 18.4.5
Parent bin: Protein modification > phosphorylation
Child terms with annotated genes: Protein modification > phosphorylation > CAMK protein kinase superfamily > SNF1-related SnRK1 kinase complex (22); Protein modification > phosphorylation > CAMK protein kinase superfamily > SNF1-related protein kinase (SnRK2) (12); Protein modification > phosphorylation > CAMK protein kinase superfamily > SNF1-related protein kinase (SnRK3) (31); Protein modification > phosphorylation > CAMK protein kinase superfamily > protein kinase (CDPK) (36); Protein modification > phosphorylation > CAMK protein kinase superfamily > protein kinase (CRK) (6); Protein modification > phosphorylation > CAMK protein kinase superfamily > protein kinase (PEPRK) (4); Protein modification > phosphorylation > CAMK protein kinase superfamily > PEP carboxylase kinase (PPCK) (4); Protein modification > phosphorylation > CAMK protein kinase superfamily > protein kinase (CCaMK) (2); Protein modification > phosphorylation > CAMK protein kinase superfamily > protein kinase (GRIK) (1)
